AGORA2 Bifidobacterium coryneforme Bma6: Reactions with no subsystem
Organism: Bifidobacterium coryneforme Bma6
9 reactions and 11 genes.

1. ATP synthase (four protons for one ATP), EC 3.6.3.14
   ADP [cytosol] + 4 H+ [extracellular space] + phosphate [cytosol] -> ATP [cytosol] + H2O [cytosol] + 3 H+ [cytosol]
   Genes: Bifidobacterium_coryneforme_Bma6__.RAST.CDS.1267 and unknown gene and Bifidobacterium_coryneforme_Bma6__.RAST.CDS.1265 and unknown genes and Bifidobacterium_coryneforme_Bma6__.RAST.CDS.1268 and Bifidobacterium_coryneforme_Bma6__.RAST.CDS.1266 and unknown gene and Bifidobacterium_coryneforme_Bma6__.RAST.CDS.1269

2. cytochrome oxidase bd (ubiquinol-8: 2 protons), EC 1.10.3.14
   2 H+ [cytosol] + 0.5 O2 [cytosol] + Ubiquinol-8 [cytosol] -> H2O [cytosol] + 2 H+ [extracellular space] + Ubiquinone-8 [cytosol]
   Genes: (Bifidobacterium_coryneforme_Bma6__.RAST.CDS.226 and Bifidobacterium_coryneforme_Bma6__.RAST.CDS.227) or unknown genes and Bifidobacterium_coryneforme_Bma6__.RAST.CDS.229 and Bifidobacterium_coryneforme_Bma6__.RAST.CDS.228 and unknown gene)

3. ferredoxin oxidoreductase, EC 1.18.1.2
   Reduced ferredoxin + NADP+ <-> Oxidized ferredoxin + H+ + NADPH  (cytosol)
   Genes: Bifidobacterium_coryneforme_Bma6__.RAST.CDS.88

4. hydrogenase (ubiquinone-8: 2 protons), EC 1.12.99.6
   Hydrogen [cytosol] + 2 H+ [cytosol] + Ubiquinone-8 [cytosol] -> 2 H+ [extracellular space] + Ubiquinol-8 [cytosol]
   Genes: unknown genes and Bifidobacterium_coryneforme_Bma6__.RAST.CDS.226 and unknown genes

5. NADH dehydrogenase (ubiquinone-8 ), EC 1.6.5.3
   H+ + NADH + Ubiquinone-8 -> NAD+ + Ubiquinol-8  (cytosol)
   Genes: Bifidobacterium_coryneforme_Bma6__.RAST.CDS.225

6. NADH dehydrogenase (demethylmenaquinone-8 & 0 protons), EC 1.6.5.3
   2-Demethylmenaquinone 8 + H+ + NADH -> 2-Demethylmenaquinol 8 + NAD+  (cytosol)
   Genes: Bifidobacterium_coryneforme_Bma6__.RAST.CDS.225

7. cytochrome oxidase bd (menaquinol-8: 2 protons), EC 1.10.3.12
   2 H+ [cytosol] + Menaquinol 8 [cytosol] + 0.5 O2 [cytosol] -> H2O [cytosol] + 2 H+ [extracellular space] + Menaquinone 8 [cytosol]
   Genes: Bifidobacterium_coryneforme_Bma6__.RAST.CDS.226 or Bifidobacterium_coryneforme_Bma6__.RAST.CDS.227

8. NADH dehydrogenase (menaquinone-8 & 0 protons), EC 1.6.5.3
   H+ + Menaquinone 8 + NADH -> Menaquinol 8 + NAD+  (cytosol)
   Genes: Bifidobacterium_coryneforme_Bma6__.RAST.CDS.225

9. bio1
   0.0030965 10-Formyltetrahydrofolate + 0.0030965 2-Demethylmenaquinone 8 + 0.0030965 5-Methyltetrahydrofolate + 0.0030965 acyl carrier protein + 0.025011 Peptidoglycan polymer (n subunits) + 0.0030965 Adenosylcobalamin + 0.42793 L-alanine + 0.0030965 S-Adenosyl-L-methionine + 0.2467 L-arginine + 0.20083 L-asparagine + 0.20083 L-aspartate + 40.1102 ATP + 0.0030965 calcium(2+) + 0.0030965 Chloride + 0.010648 cardiolipin (tetraoctadecanoyl, n-C18:0) + 0.010648 cardiolipin (14-methyl-hexadecanoyl, anteiso-C17) + 0.010648 cardiolipin (15-methyl-hexadecanoyl, iso-C17) + 0.0030965 CoA + 0.0030965 Co2+ + 0.084104 CTP + 0.0030965 Cu2+ + 0.076147 L-cysteine + 0.012768 dATP + 0.01927 dCTP + 0.01927 dGTP + DNA replication + 0.012768 dTTP + 0.0030965 FAD + 0.0030965 Fe2+ + 0.0030965 Fe3+ + 0.21909 L-glutamine + 0.21909 L-glutamate + 0.50987 Glycine + 0.001806 glycerol teichoic acid (n=45), linked, unsubstituted + 0.001806 glycerol teichoic acid (n=45), linked, D-ala substituted + 0.001806 glycerol teichoic acid (n=45), linked, glucose substituted + 0.0030965 Reduced glutathione + 0.13541 GTP + 35.5403 H2O + 0.079264 L-histidine + 0.2418 L-isoleucine + 0.0030965 potassium + 0.37539 L-leucine + 0.28544 L-lysine + 0.1278 L-methionine + 0.0030965 magnesium + 0.0030965 Mn2+ + 0.0030965 Menaquinone 8 + 0.0030965 NAD+ + 0.0030965 NADP+ + 0.010648 phosphatidylethanolamine (dioctadecanoyl, n-C18:0) + 0.010648 Phosphatidylethanolamine (14-methyl-hexadecanoyl, anteiso-C17) + 0.010648 Phosphatidylethanolamine (15-methyl-hexadecanoyl, iso-C17) + 0.010648 Phosphatidylglycerol (dioctadecanoyl, n-C18:0) + 0.010648 Phosphatidylglycerol (14-methyl-hexadecanoyl, anteiso-C17) + 0.010648 Phosphatidylglycerol (15-methyl-hexadecanoyl, iso-C17) + 0.15452 L-phenylalanine + 0.0030965 Protoheme + 0.18435 L-proline + Protein biosynthesis + 0.0030965 Putrescine + 0.0030965 Pyridoxal 5-phosphate + 0.0030965 Ubiquinone-8 + 0.0030965 Riboflavin + RNA transcription + 0.17946 L-serine + 0.0030965 Siroheme + 0.0030965 sulfate + 0.0030965 Spermidine + 0.001885 minor teichoic acid (acetylgalactosamine glucose phosphate, n=30) + 0.0030965 5,6,7,8-Tetrahydrofolate + 0.0030965 Thiamine diphosphate + 0.21107 L-threonine + 0.047202 L-tryptophan + 0.12068 L-tyrosine + 0.025011 Undecaprenyl diphosphate + 0.090832 UTP + 0.35223 L-valine + 0.0030965 Zinc -> 0.025011 Peptidoglycan polymer (n-1 subunits) + 40 ADP + 0.0030965 apoprotein + Produced biomass + 0.0030965 Cobinamide + 0.0030965 5,6-Dimethylbenzimidazole + 40 H+ + 39.9969 phosphate + 0.48459 Diphosphate  (cytosol)